A KEGG organism pathway
Organism: Corynebacterium atrinae (Prokaryotes > Bacteria > Actinomycetota > Corynebacterium)
The steps and any description are KEGG's general ones. This genome's genes are matched to them by orthology.

Reaction sequence 1
Step 1: Catechol => cis,cis-Muconate. Catechol + Oxygen <=> cis,cis-Muconate (R00817, EC 1.13.11.1). Catalysed by catechol 1,2-dioxygenase: clcA2 (CATRI_09835).
Step 2: cis,cis-Muconate <=> (S)-5-Oxo-2,5-dihydrofuran-2-acetate (R06989, EC 5.5.1.1). Catalysed by muconate cycloisomerase: catB2 (CATRI_09830).
Step 3: (S)-5-Oxo-2,5-dihydrofuran-2-acetate <=> 2-Oxo-2,3-dihydrofuran-5-acetate (R06990, EC 5.3.3.4). Catalysed by muconolactone D-isomerase: catC (CATRI_05050).
Step 4: 2-Oxo-2,3-dihydrofuran-5-acetate => 3-Oxoadipate. 2-Oxo-2,3-dihydrofuran-5-acetate + H2O <=> 3-Oxoadipate (R02991, EC 3.1.1.24). Catalysed by 3-oxoadipate enol-lactonase: catD (CATRI_09765).

Further reactions
  2-Maleylacetate => 3-Oxoadipate. 3-Oxoadipate + NAD+ <=> 2-Maleylacetate + NADH + H+ (R02988, EC 1.3.1.32). Catalysed by maleylacetate reductase: tfdF (CATRI_02320).
  2-Maleylacetate => 3-Oxoadipate. 3-Oxoadipate + NADP+ <=> 2-Maleylacetate + NADPH + H+ (R02989, EC 1.3.1.32). Catalysed by maleylacetate reductase: tfdF.
  2-Carboxy-2,5-dihydro-5-oxofuran-2-acetate <=> 2-Oxo-2,3-dihydrofuran-5-acetate. 2-Carboxy-2,5-dihydro-5-oxofuran-2-acetate <=> 2-Oxo-2,3-dihydrofuran-5-acetate + CO2 (R03470, EC 4.1.1.44). Catalysed by 4-carboxymuconolactone decarboxylase: CATRI_01515.
  (S)-3-Hydroxybutanoyl-CoA => Acetoacetyl-CoA. (S)-3-Hydroxybutanoyl-CoA + NADP+ <=> Acetoacetyl-CoA + NADPH + H+ (R01976, EC 1.1.1.157). Catalysed by 3-hydroxybutyryl-CoA dehydrogenase: mmgB (CATRI_12900).
  Acetoacetyl-CoA => Acetyl-CoA. 2 Acetyl-CoA <=> CoA + Acetoacetyl-CoA (R00238, EC 2.3.1.9). Catalysed by acetyl-CoA C-acetyltransferase: thlA (CATRI_00325), CATRI_09760.
  Benzoate => (1R,6S)-1,6-Dihydroxycyclohexa-2,4-diene-1-carboxylate. Benzoate + NADH + H+ + Oxygen <=> (1R,6S)-1,6-Dihydroxycyclohexa-2,4-diene-1-carboxylate + NAD+ (R05621, EC 1.14.12.10). Catalysed by benzoate/toluate 1,2-dioxygenase subunit alpha: cbdA (CATRI_09840); benzoate/toluate 1,2-dioxygenase subunit beta: cbdB (CATRI_09845); benzoate/toluate 1,2-dioxygenase reductase component: benC (CATRI_09850).
  (1R,6S)-1,6-Dihydroxycyclohexa-2,4-diene-1-carboxylate => Catechol. (1R,6S)-1,6-Dihydroxycyclohexa-2,4-diene-1-carboxylate + NAD+ <=> Catechol + NADH + CO2 + H+ (R00813, EC 1.3.1.25). Catalysed by dihydroxycyclohexadiene carboxylate dehydrogenase: ycdF (CATRI_09855).
  Benzoate => (1R,6S)-1,6-Dihydroxycyclohexa-2,4-diene-1-carboxylate. Benzoate + NADPH + H+ + Oxygen <=> (1R,6S)-1,6-Dihydroxycyclohexa-2,4-diene-1-carboxylate + NADP+ (R05622, EC 1.14.12.10). Catalysed by benzoate/toluate 1,2-dioxygenase subunit alpha: cbdA; benzoate/toluate 1,2-dioxygenase subunit beta: cbdB; benzoate/toluate 1,2-dioxygenase reductase component: benC.

This pathway is Benzoate degradation - Corynebacterium atrinae.
KEGG pathway catr00362
Class: Metabolism > Xenobiotics biodegradation and metabolism

Modules complete in this genome
  Benzoate degradation, benzoate => catechol / methylbenzoate => methylcatechol (M00551)
  Catechol ortho-cleavage, catechol => 3-oxoadipate (M00568)
